Organism: Entomospira culicis BR151, genome GCF_028748145.1 (Spirochaetota); 1 of 12 orthologous groups of one pathway present.

- ARO8, 2-aminoadipate aminotransferase (COG1167; EC 2.6.1.39): PVA46_RS04690 (WP_167695601.1, 367 aa)
  L-2-aminoadipate + 2-oxoglutarate = 2-oxoadipate + L-glutamate
Not found in this genome: MetL1 (COG0527), Asd (COG0136), DapA (COG0329), DapB (COG0289), DapD (COG2171), AbgB (COG1473), DapF (COG0253), LysA (COG0019), LysX (COG0189), Lys2b (COG3320), Saccharopine reductase (COG1748)

Pathway or system: Lysine biosynthesis.
